L-alanine biosynthesis III

Organism: Rhodobacter sphaeroides 2.4.1
Source: GCF_000012905Cyc 28.1 (computationally predicted pathway/genome database)

Identifier: PWY0-1021
Pathway class: L-alanine Biosynthesis
Evidence: computational

Steps:
1. L-cysteine + an [L-cysteine desulfurase]-L-cysteine => L-alanine + an [L-cysteine desulfurase]-S-sulfanyl-L-cysteine (EC 2.8.1.7; RXN0-308)
   enzyme: Cysteine desulfurase, encoded by nifS (RSP_0530)
   enzyme: cysteine desulfurase, encoded by RSP_0431
   enzyme: NifS-related protein, encoded by RSP_2142
   enzyme: putative aminotransferase, encoded by RSP_0442

Genes (4): nifS, RSP_0431, RSP_2142, RSP_0442
